Carbamoyl phosphate degradation in Streptococcus danieliae

Class: Metabolic intermediate metabolism. Proteins placed by automatic annotation (unreviewed entries).

Sub-pathway: CO(2) and NH(3) from carbamoyl phosphate
Step 1 of 1: carbamate kinase (EC 2.7.2.2). Genes: arcC (HZY93_04490, A0A7Z0LDC6)
  hydrogencarbonate + NH4(+) + ATP = carbamoyl phosphate + ADP + H2O + H(+) [RHEA:10152]
